RNA degradation - Corynebacterium kefirresidentii
KEGG pathway ckf03018
Organism: Corynebacterium kefirresidentii (Prokaryotes > Bacteria > Actinomycetota > Corynebacterium)
The steps and any description are KEGG's general ones. This genome's genes are matched to them by orthology.
Class: Genetic Information Processing > Folding, sorting and degradation

The correct processing, quality control and turnover of cellular RNA molecules are critical to many aspects in the expression of genetic information. In eukaryotes, two major pathways of mRNA decay exist and both pathways are initiated by poly(A) shortening of the mRNA. In the 5' to 3' pathway, this is followed by decapping which then permits the 5' to 3' exonucleolytic degradation of transcripts. In the 3' to 5' pathway, the exosome, a large multisubunit complex, plays a key role. The exosome exists in archaeal cells, too. In bacteria, endoribonuclease E, a key enzyme involved in RNA decay and processing, organizes a protein complex called degradosome. RNase E or R interacts with the phosphate-dependent exoribonuclease polynucleotide phosphorylase, DEAD-box helicases, and additional factors in the RNA-degrading complex.

## Genes
* I6I12_03630: translation initiation factor IF-2 N-terminal domain-containing protein [K08300; EC 3.1.26.12]
* eno (I6I12_08585): phosphopyruvate hydratase [K01689; EC 4.2.1.11]
* I6I12_05450: polyribonucleotide nucleotidyltransferase [K00962; EC 2.7.7.8]
* I6I12_08005: DEAD/DEAH box helicase [K05592; EC 5.6.2.7]
* rho (I6I12_07820): transcription termination factor Rho [K03628]
* I6I12_05480: ribonuclease J [K12574; EC 3.1.-.-]
* dnaK (I6I12_02145): molecular chaperone DnaK [K04043]
* groL (I6I12_02415): chaperonin GroEL [K04077; EC 5.6.1.7]
* groL (I6I12_10505): chaperonin GroEL [K04077; EC 5.6.1.7]
* ppk2 (I6I12_02425): polyphosphate kinase 2 [K22468; EC 2.7.4.34]
* ppk2 (I6I12_08660): polyphosphate kinase 2 [K22468; EC 2.7.4.34]
* I6I12_01225: CCA tRNA nucleotidyltransferase [K00970; EC 2.7.7.19]
